Glycerophospholipid metabolism in Pisciglobus halotolerans

Class: Membrane lipid metabolism. Proteins placed by automatic annotation (unreviewed entries).

Member: glycerol-3-phosphate dehydrogenase [NAD(P)(+)] (EC 1.1.1.94); glycerol-3-phosphate dehydrogenase (NAD(+)) (EC 1.1.1.8). Genes: gpsA (SAMN04489868_10730, A0A1I3BL36)
  sn-glycerol 3-phosphate + NAD(+) = dihydroxyacetone phosphate + NADH + H(+) [RHEA:11092]
  sn-glycerol 3-phosphate + NADP(+) = dihydroxyacetone phosphate + NADPH + H(+) [RHEA:11096]
